S-adenosyl-L-methionine biosynthesis in Hansschlegelia quercus

Class: Amino-acid biosynthesis. Proteins placed by automatic annotation (unreviewed entries).

Sub-pathway: S-adenosyl-L-methionine from L-methionine
Step 1 of 1: methionine adenosyltransferase (EC 2.5.1.6). Genes: metK (EYR15_08080, A0A4Q9GHT0)
  L-methionine + ATP + H2O = S-adenosyl-L-methionine + phosphate + diphosphate [RHEA:21080]
